Organism: Trifolium pratense
Source: MapMan bin assignment (PLAZA 5.0)

Plastid (21):
TPR.G38809 TPR.G18656 TPR.G2437 TPR.G32223 TPR.G18336 TPR.G30749 TPR.G23545 TPR.G9906 TPR.G19890 TPR.G40295 TPR.G9125 TPR.G28613 TPR.G28096 TPR.G33305 TPR.G28159 TPR.G38133 TPR.G33515 TPR.G19551 TPR.G30647 TPR.G12960 TPR.G31481

Mitochondrion and peroxisome (13):
TPR.G37775, TPR.G9318, TPR.G20257, TPR.G12660, TPR.G28029, TPR.G19358, TPR.G23345, TPR.G15576, TPR.G15747, TPR.G14924, TPR.G2891, TPR.G17207, TPR.G9509

MapMan bin: Cell cycle organisation > organelle division
Identifier: 13.6
Parent bin: Cell cycle organisation
Child terms with annotated genes: Cell cycle organisation > organelle division > plastid division (21); Cell cycle organisation > organelle division > mitochondrion and peroxisome division (13)
